Organism: Nakamurella multipartita DSM 44233. Proteins placed by automatic annotation (unreviewed entries).

Other members. Genes: Namu_2793 (C8X9I0)

Pathway: trehalose biosynthesis (glycan biosynthesis) in Nakamurella multipartita DSM 44233.
